A KEGG organism pathway
Organism: Brevundimonas fontaquae (Prokaryotes > Bacteria > Alphaproteobacteria > Brevundimonas)
Derived from the reference map by orthology, which does not show that the pathway is active here.
Only part of this genome's gene assignments is listed here.

Reaction sequence 1 (genes listed for only part of it)
1) 5-Phospho-alpha-D-ribose 1-diphosphate <=> 1-(5-Phospho-D-ribosyl)-ATP. Reaction R01071.
2) 1-(5-Phospho-D-ribosyl)-ATP => Phosphoribosyl-AMP. 1-(5-Phospho-D-ribosyl)-ATP + H2O <=> Phosphoribosyl-AMP + Diphosphate (R04035, EC 3.6.1.31). Catalysed by phosphoribosyl-AMP cyclohydrolase / phosphoribosyl-ATP pyrophosphohydrolase: JX001_05530.
3) Phosphoribosyl-AMP => 5-(5-Phospho-D-ribosylaminoformimino)-1-(5-phosphoribosyl)-imidazole-4-carboxamide. Phosphoribosyl-AMP + H2O <=> 5-(5-Phospho-D-ribosylaminoformimino)-1-(5-phosphoribosyl)-imidazole-4-carboxamide (R04037, EC 3.5.4.19). Catalysed by phosphoribosyl-AMP cyclohydrolase / phosphoribosyl-ATP pyrophosphohydrolase: JX001_05530.
4) 5-(5-Phospho-D-ribosylaminoformimino)-1-(5-phosphoribosyl)-imidazole-4-carboxamide <=> N-(5'-Phospho-D-1'-ribulosylformimino)-5-amino-1-(5''-phospho-D-ribosyl)-4-imidazolecarboxamide (R04640, EC 5.3.1.16). Catalysed by phosphoribosylformimino-5-aminoimidazole carboxamide ribotide isomerase: hisA (JX001_05540).
5) N-(5'-Phospho-D-1'-ribulosylformimino)-5-amino-1-(5''-phospho-D-ribosyl)-4-imidazolecarboxamide => D-erythro-1-(Imidazol-4-yl)glycerol 3-phosphate. N-(5'-Phospho-D-1'-ribulosylformimino)-5-amino-1-(5''-phospho-D-ribosyl)-4-imidazolecarboxamide + L-Glutamine <=> D-erythro-1-(Imidazol-4-yl)glycerol 3-phosphate + 1-(5'-Phosphoribosyl)-5-amino-4-imidazolecarboxamide + L-Glutamate (R04558, EC 4.3.2.10). Catalysed by imidazole glycerol-phosphate synthase subunit HisF: hisF (JX001_05535); imidazole glycerol-phosphate synthase subunit HisH: hisH (JX001_05545).
6) D-erythro-1-(Imidazol-4-yl)glycerol 3-phosphate => 3-(Imidazol-4-yl)-2-oxopropyl phosphate. D-erythro-1-(Imidazol-4-yl)glycerol 3-phosphate <=> 3-(Imidazol-4-yl)-2-oxopropyl phosphate + H2O (R03457, EC 4.2.1.19). Catalysed by imidazoleglycerol-phosphate dehydratase / histidinol-phosphatase: hisB (JX001_05550).
7) 3-(Imidazol-4-yl)-2-oxopropyl phosphate <=> L-Histidinol phosphate. Reaction R03243.
8) L-Histidinol phosphate => L-Histidinol. L-Histidinol phosphate + H2O <=> L-Histidinol + Orthophosphate (R03013, EC 3.1.3.15). Catalysed by imidazoleglycerol-phosphate dehydratase / histidinol-phosphatase: hisB.
9) L-Histidinol => L-Histidinal. L-Histidinol + NAD+ <=> L-Histidinal + NADH + H+ (R03012, EC 1.1.1.23). Catalysed by histidinol dehydrogenase: hisD (JX001_05555).
10) L-Histidinal => L-Histidine. L-Histidinal + H2O + NAD+ <=> L-Histidine + NADH + H+ (R01163, EC 1.1.1.23). Catalysed by histidinol dehydrogenase: hisD.

Further reactions
  L-Histidine => Urocanate. L-Histidine <=> Urocanate + Ammonia (R01168, EC 4.3.1.3). Catalysed by histidine ammonia-lyase: hutH (JX001_11655).
  N-Formyl-L-glutamate => L-Glutamate. N-Formyl-L-glutamate + H2O <=> Formate + L-Glutamate (R00525, EC 3.5.1.68). Catalysed by N-formylglutamate deformylase: hutG (JX001_11645).
  L-Glutamate + L-Cysteine => gamma-L-Glutamyl-L-cysteine. ATP + L-Glutamate + L-Cysteine <=> ADP + Orthophosphate + gamma-L-Glutamyl-L-cysteine (R00894, EC 6.3.2.2). Catalysed by glutamate---cysteine ligase: JX001_15130.
  N-Methylhistamine => Methylimidazole acetaldehyde. N-Methylhistamine + H2O + Oxygen <=> Methylimidazole acetaldehyde + Ammonia + Hydrogen peroxide (R04674, EC 1.4.3.4). Catalysed by monoamine oxidase: JX001_00375.

This pathway is Histidine metabolism - Brevundimonas fontaquae.
KEGG pathway bfq00340
Class: Metabolism > Amino acid metabolism

Modules complete in this genome
  Histidine biosynthesis, PRPP => histidine (M00026)
  Histidine degradation, histidine => N-formiminoglutamate => glutamate (M00045)
